Glycolysis in Streptococcus gordonii

Class: Carbohydrate degradation. Proteins placed by automatic annotation (unreviewed entries).

Sub-pathway: pyruvate from D-glyceraldehyde 3-phosphate
Step 2 of 5: phosphoglycerate kinase (EC 2.7.2.3). Genes: pgk (Q8L1G4)
  (2R)-3-phosphoglycerate + ATP = (2R)-3-phospho-glyceroyl phosphate + ADP [RHEA:14801]
Step 4 of 5: phosphopyruvate hydratase (EC 4.2.1.11). Genes: eno (E5G5B5)
  (2R)-2-phosphoglycerate = phosphoenolpyruvate + H2O [RHEA:10164]

Not placed at a step:
Other members. Genes: eno (E5LAJ3), pyk (A0A2S0X9N4)
